Phospholipid metabolism in Mycobacterium ulcerans Agy99

Class: Lipid metabolism. Proteins placed by automatic annotation (unreviewed entries).

Other members. Genes: pgsA2 (MUL_3041, A0PSH2), pgsA3 (MUL_3388, A0PT97)
